# Pentose phosphate pathway - Candidatus Kuenenia stuttgartensis
KEGG pathway kst00030
Organism: Candidatus Kuenenia stuttgartensis (Prokaryotes > Bacteria > Planctomycetota > Kuenenia)
Genes are placed on KEGG's reference pathway by orthology. The organism may not use every step.
Only part of this genome's gene assignments is listed here.
Class: Metabolism > Carbohydrate metabolism

Pentose phosphate pathway (Pentose phosphate cycle) (module M00004, complete in this genome):
1. beta-D-Glucose 6-phosphate => D-Glucono-1,5-lactone 6-phosphate. beta-D-Glucose 6-phosphate + NADP+ <=> D-Glucono-1,5-lactone 6-phosphate + NADPH + H+ (R02736, EC 1.1.1.363, 1.1.1.49). Catalysed by glucose-6-phosphate 1-dehydrogenase: zwf (KSMBR1_2015), zwf (KSMBR1_3962). Alternatively: beta-D-Glucose 6-phosphate + NAD+ <=> D-Glucono-1,5-lactone 6-phosphate + NADH + H+ (R10907, EC 1.1.1.363). Catalysed by glucose-6-phosphate 1-dehydrogenase: zwf.
2. D-Glucono-1,5-lactone 6-phosphate => 6-Phospho-D-gluconate. D-Glucono-1,5-lactone 6-phosphate + H2O <=> 6-Phospho-D-gluconate (R02035, EC 3.1.1.31). Catalysed by 6-phosphogluconolactonase: pgl_1 (KSMBR1_2014).
3. 6-Phospho-D-gluconate => D-Ribulose 5-phosphate. 6-Phospho-D-gluconate + NADP+ <=> D-Ribulose 5-phosphate + CO2 + NADPH + H+ (R01528, EC 1.1.1.44). Catalysed by 6-phosphogluconate dehydrogenase: gnd_1 (KSMBR1_2016), gnd_2 (KSMBR1_3963). Alternatively: 6-Phospho-D-gluconate + NAD+ <=> D-Ribulose 5-phosphate + CO2 + NADH + H+ (R10221, EC 1.1.1.343). Catalysed by 6-phosphogluconate dehydrogenase: gnd_1, gnd_2.
4. D-Ribulose 5-phosphate <=> D-Xylulose 5-phosphate (R01529, EC 5.1.3.1). Catalysed by ribulose-phosphate 3-epimerase: rpe (KSMBR1_1405).
5. From the product of step 3: D-Ribulose 5-phosphate <=> D-Ribose 5-phosphate. D-Ribose 5-phosphate <=> D-Ribulose 5-phosphate (R01056, EC 5.3.1.6). Catalysed by ribose 5-phosphate isomerase B: rpiB (KSMBR1_0094), rpiB (KSMBR1_1350).
6. D-Ribose 5-phosphate + D-Xylulose 5-phosphate <=> Sedoheptulose 7-phosphate + D-Glyceraldehyde 3-phosphate. Sedoheptulose 7-phosphate + D-Glyceraldehyde 3-phosphate <=> D-Ribose 5-phosphate + D-Xylulose 5-phosphate (R01641, EC 2.2.1.1). Catalysed by transketolase: tkt (KSMBR1_1753), KSMBR1_2299, dxs_2 (KSMBR1_2300), tktA (KSMBR1_3967).
7. Sedoheptulose 7-phosphate + D-Glyceraldehyde 3-phosphate <=> D-Erythrose 4-phosphate + D-Fructose 6-phosphate (R08575, EC 2.2.1.2). Catalysed by transaldolase: fsaA (KSMBR1_2523), talB (KSMBR1_2585), fsaA (KSMBR1_3948), talA (KSMBR1_3964).
8. D-Erythrose 4-phosphate + D-Xylulose 5-phosphate <=> D-Fructose 6-phosphate + D-Glyceraldehyde 3-phosphate. D-Fructose 6-phosphate + D-Glyceraldehyde 3-phosphate <=> D-Erythrose 4-phosphate + D-Xylulose 5-phosphate (R01067, EC 2.2.1.1). Catalysed by transketolase: tkt, KSMBR1_2299, dxs_2, tktA.
9. D-Fructose 6-phosphate <=> alpha-D-Glucose 6-phosphate. alpha-D-Glucose 6-phosphate <=> D-Fructose 6-phosphate (R13199, EC 5.3.1.9). Catalysed by glucose-6-phosphate isomerase: gpi (KSMBR1_2751).
10. alpha-D-Glucose 6-phosphate <=> beta-D-Glucose 6-phosphate (R02739, EC 5.3.1.9). Catalysed by glucose-6-phosphate isomerase: gpi.

Formaldehyde assimilation, ribulose monophosphate pathway (module M00345, complete in this genome):
1. D-Ribulose 5-phosphate + Formaldehyde <=> D-arabino-Hex-3-ulose 6-phosphate (R05338, EC 4.1.2.43). Catalysed by 3-hexulose-6-phosphate synthase / 6-phospho-3-hexuloisomerase: KSMBR1_1055.
2. D-arabino-Hex-3-ulose 6-phosphate <=> D-Fructose 6-phosphate (R05339, EC 5.3.1.27). Catalysed by 6-phospho-3-hexuloisomerase: KSMBR1_3739; 3-hexulose-6-phosphate synthase / 6-phospho-3-hexuloisomerase: KSMBR1_1055.
3. D-Fructose 6-phosphate => D-Fructose 1,6-bisphosphate. ATP + D-Fructose 6-phosphate <=> ADP + D-Fructose 1,6-bisphosphate (R00756, EC 2.7.1.11). Catalysed by ATP-dependent phosphofructokinase / diphosphate-dependent phosphofructokinase: pfk (KSMBR1_2241).
4. D-Fructose 1,6-bisphosphate <=> D-Glyceraldehyde 3-phosphate. D-Fructose 1,6-bisphosphate <=> Glycerone phosphate + D-Glyceraldehyde 3-phosphate (R01068, EC 4.1.2.13). Catalysed by fructose-bisphosphate aldolase, class II: fba_2 (KSMBR1_1274).

Further reactions:
- D-Ribose 5-phosphate <=> 5-Phospho-alpha-D-ribose 1-diphosphate. ATP + D-Ribose 5-phosphate <=> AMP + 5-Phospho-alpha-D-ribose 1-diphosphate (R01049, EC 2.7.6.1). Catalysed by ribose-phosphate pyrophosphokinase: prsA (KSMBR1_3023).
- D-Glyceraldehyde 3-phosphate => 3-Phospho-D-glycerate. D-Glyceraldehyde 3-phosphate + NADP+ + H2O <=> 3-Phospho-D-glycerate + NADPH + H+ (R01058, EC 1.2.1.9). Catalysed by glyceraldehyde-3-phosphate dehydrogenase (NADP+): gapN (KSMBR1_0641).
- D-Fructose 6-phosphate <=> D-Fructose 1,6-bisphosphate. Diphosphate + D-Fructose 6-phosphate <=> Orthophosphate + D-Fructose 1,6-bisphosphate (R00764, EC 2.7.1.90). Catalysed by ATP-dependent phosphofructokinase / diphosphate-dependent phosphofructokinase: pfk.
- D-Fructose 1,6-bisphosphate => D-Fructose 6-phosphate. D-Fructose 1,6-bisphosphate + H2O <=> D-Fructose 6-phosphate + Orthophosphate (R00762, EC 3.1.3.11). Catalysed by fructose-1,6-bisphosphatase I: fbp (KSMBR1_1273).
- alpha-D-Glucose 6-phosphate <=> beta-D-Fructose 6-phosphate (R02740, EC 5.3.1.9). Catalysed by glucose-6-phosphate isomerase: gpi.
- D-Gluconic acid => 6-Phospho-D-gluconate. ATP + D-Gluconic acid <=> ADP + 6-Phospho-D-gluconate (R01737, EC 2.7.1.12). Catalysed by gluconokinase: gntK (KSMBR1_1905).
- D-Gluconic acid => 2-Keto-D-gluconic acid. D-Gluconic acid + FAD <=> 2-Keto-D-gluconic acid + FADH2 (R01741, EC 1.1.99.3). Catalysed by gluconate 2-dehydrogenase gamma chain: KSMBR1_2574.
- D-Glycerate => 2-Phospho-D-glycerate. D-Glycerate + ATP <=> 2-Phospho-D-glycerate + ADP (R08572, EC 2.7.1.165). Catalysed by glycerate 2-kinase: KSMBR1_1258.

Other genes on the map:
- adh1a (KSMBR1_2588): hypothetical protein [K22969; EC 1.1.1.47]

Modules complete in this genome:
- Formaldehyde assimilation, ribulose monophosphate pathway (M00345)
- Pentose phosphate pathway (Pentose phosphate cycle) (M00004)
- PRPP biosynthesis, ribose-5P => PRPP (M00005)
- Pentose phosphate pathway, oxidative phase, glucose-6P => ribulose-5P (M00006)
- Pentose phosphate pathway, non-oxidative phase, fructose-6P => ribose-5P (M00007)
